RNA processing > RNA modification > tRNA maturation > tRNA uridylation > tRNA amino-3-propylcarboxyuridine synthase (DTWD2)
Physcomitrium patens, MapMan bin assignment (MapMan store resource 542)

Identifier: 16.2.4.9.2
Parent bin: RNA processing > RNA modification > tRNA maturation > tRNA uridylation

Genes assigned to this bin (2):
- pp3c17_17160v3.1
- pp3c4_4830v3.1
